Organism: Desulfitobacterium chlororespirans DSM 11544. Proteins placed by automatic annotation (unreviewed entries).

Sub-pathway: D-glyceraldehyde 3-phosphate and glycerone phosphate from D-glucose
Step 2 of 4: glucose-6-phosphate isomerase (EC 5.3.1.9). Genes: pgi (SAMN02745215_04411, A0A1M7UQP0)
  alpha-D-glucose 6-phosphate = beta-D-fructose 6-phosphate [RHEA:11816]
Step 3 of 4: 6-phosphofructokinase (EC 2.7.1.11). Genes: pfkA (SAMN02745215_03842, A0A1M7UHR2), pfkA (SAMN02745215_03951, A0A1M7UJK8)
  beta-D-fructose 6-phosphate + ATP = beta-D-fructose 1,6-bisphosphate + ADP + H(+) [RHEA:16109]

Sub-pathway: D-glyceraldehyde 3-phosphate from glycerone phosphate
Step 1 of 1: triose-phosphate isomerase (EC 5.3.1.1). Genes: tpiA (SAMN02745215_01724, A0A1M7TB70)
  D-glyceraldehyde 3-phosphate = dihydroxyacetone phosphate [RHEA:18585]

Sub-pathway: pyruvate from D-glyceraldehyde 3-phosphate
Step 2 of 5: phosphoglycerate kinase (EC 2.7.2.3). Genes: pgk (SAMN02745215_01725, A0A1M7TB61)
  (2R)-3-phosphoglycerate + ATP = (2R)-3-phospho-glyceroyl phosphate + ADP [RHEA:14801]
Step 3 of 5: phosphoglycerate mutase (2,3-diphosphoglycerate-dependent) (EC 5.4.2.11); phosphoglycerate mutase (2,3-diphosphoglycerate-independent) (EC 5.4.2.12). Genes: gpmI (SAMN02745215_01723, A0A1M7TB64)
  (2R)-2-phosphoglycerate = (2R)-3-phosphoglycerate [RHEA:15901]
Step 4 of 5: phosphopyruvate hydratase (EC 4.2.1.11). Genes: eno (SAMN02745215_01722, A0A1M7TB38)
  (2R)-2-phosphoglycerate = phosphoenolpyruvate + H2O [RHEA:10164]
Step 5 of 5: pyruvate kinase (EC 2.7.1.40). Genes: SAMN02745215_04186 (A0A1M7UMV8)
  pyruvate + ATP = phosphoenolpyruvate + ADP + H(+) [RHEA:18157]

Pathway: glycolysis (carbohydrate degradation) in Desulfitobacterium chlororespirans DSM 11544.
